A KEGG organism pathway
Organism: Paenibacillus azoreducens (Prokaryotes > Bacteria > Bacilli > Paenibacillus)
Genes are placed on KEGG's reference pathway by orthology. The organism may not use every step.
Only part of this genome's gene assignments is listed here.

Reactions:
  4-Phospho-L-aspartate => L-Aspartate 4-semialdehyde. L-Aspartate 4-semialdehyde + Orthophosphate + NADP+ <=> 4-Phospho-L-aspartate + NADPH + H+ (R02291, EC 1.2.1.11). Catalysed by aspartate-semialdehyde dehydrogenase: asd (PAJ34TS1_36110).
  Sarcosine => Glycine. Sarcosine + H2O + Oxygen <=> Glycine + Formaldehyde + Hydrogen peroxide (R00610, EC 1.5.3.1). Catalysed by sarcosine oxidase: solA (PAJ34TS1_55880).
  L-Serine => Pyruvate. L-Serine <=> Pyruvate + Ammonia (R00220, EC 4.3.1.19). Catalysed by threonine dehydratase: ilvA (PAJ34TS1_09010).
  [Protein]-S8-aminomethyldihydrolipoyllysine + Tetrahydrofolate <=> Dihydrolipoylprotein + 5,10-Methylenetetrahydrofolate + Ammonia (R04125, EC 2.1.2.10). Catalysed by glycine cleavage system T protein (aminomethyltransferase): gcvT (PAJ34TS1_18780).
  L-Threonine => 2-Oxobutanoate. L-Threonine <=> 2-Oxobutanoate + Ammonia (R00996, EC 4.3.1.19). Catalysed by threonine dehydratase: ilvA.

Name of this pathway: Glycine, serine and threonine metabolism - Paenibacillus azoreducens
KEGG pathway pazr00260
Class: Metabolism > Amino acid metabolism
